One subsystem of 16bestgem Ectocarpus crouaniorum 2c MALE, a genome-scale metabolic model of Ectocarpus crouaniorum: 3 reactions and 5 genes.

reaction | equation | compartment | EC | gene rule | PMID
GLYCOGENIN-GLUCOSYLTRANSFERASE-RXN | UDP-α-D-glucose + a → an α-D-glucosyl-[glycogenin] + UDP + H+ | cytosol | - | (E_crouaniorum_2c_M_contig12_1868_1) or (E_crouaniorum_2c_M_contig5_13988_1) or (E_crouaniorum_2c_M_contig3_9302_1) or (E_crouaniorum_2c_M_contig53_14684_1) | -
RXN-7667 | UDP-α-D-glucose + an α-D-glucosyl-[glycogenin] → (1,4-α-D-glucosyl)n-glucosyl glucogenin + UDP + H+ | cytosol | - | (E_crouaniorum_2c_M_contig3_9302_1) or (E_crouaniorum_2c_M_contig5_13988_1) or (E_crouaniorum_2c_M_contig53_14684_1) or (E_crouaniorum_2c_M_contig12_1868_1) | -
1,4-alpha-glucan branching enzyme | a glucosylated glycogenin → a glycogen | cytosol | - | E_crouaniorum_2c_M_contig6_15481_1 | -

Genes: E_crouaniorum_2c_M_contig12_1868_1, E_crouaniorum_2c_M_contig5_13988_1, E_crouaniorum_2c_M_contig3_9302_1, E_crouaniorum_2c_M_contig53_14684_1, E_crouaniorum_2c_M_contig6_15481_1

Subsystem: glycogen biosynthesis II (from UDP-D-Glucose)